A KEGG organism pathway
Organism: Acinetobacter thermotolerans (Prokaryotes > Bacteria > other Gammaproteobacteria > Acinetobacter)
Derived from the reference map by orthology, which does not show that the pathway is active here.
Only part of this genome's gene assignments is listed here.

## Reactions
* Propenoyl-CoA <=> 3-Hydroxypropionyl-CoA. 3-Hydroxypropionyl-CoA <=> Propenoyl-CoA + H2O (R03045, EC 4.2.1.17). Catalysed by 3-hydroxyacyl-CoA dehydrogenase / enoyl-CoA hydratase / 3-hydroxybutyryl-CoA epimerase / enoyl-CoA isomerase: fadB (ABEF79_01215).
* beta-Alanine => Pantothenate. ATP + (R)-Pantoate + beta-Alanine <=> AMP + Diphosphate + Pantothenate (R02473, EC 6.3.2.1). Catalysed by pantoate--beta-alanine ligase: panC (ABEF79_02630).
* L-Aspartate => beta-Alanine. L-Aspartate <=> beta-Alanine + CO2 (R00489, EC 4.1.1.11). Catalysed by aspartate 1-decarboxylase: panD (ABEF79_04100).

Name of this pathway: beta-Alanine metabolism - Acinetobacter thermotolerans
KEGG pathway atv00410
Class: Metabolism > Metabolism of other amino acids
